Glyoxylate and dicarboxylate metabolism in Catelliglobosispora koreensis DSM 44566
Subsystem of EMBL GEMs Catelliglobosispora koreensis DSM 44566, a genome-scale metabolic model of Catelliglobosispora koreensis DSM 44566. It holds 4 reactions and 9 genes.
The model file names no subsystems; reactions are grouped by the subsystem or pathway that their identifiers have in BiGG, VMH, KEGG or MetaCyc, so a group may be only a fragment of its pathway.

- Glycolate + O2 → Glyoxylate + Hydrogen peroxide in the cytosol. Glycolate oxidase (EC 1.1.3.15), encoded by WP_020520681.1 or WP_020524993.1 or (WP_020523801.1 and WP_020524649.1 and WP_020524650.1) or (WP_020524648.1 and WP_020524649.1 and WP_020524650.1).
- Glyoxylate + H2O + NAD+ → 2 H+ + NADH + Oxalate in the cytosol. Glyoxylate oxidase, encoded by WP_020525758.1.
- Glyoxylate + L-Serine ⇌ Glycine + Hydroxypyruvate in the cytosol. Serine-glyoxilate aminotransferase (EC 2.6.1.45), encoded by WP_020519587.1.
- Glycine + H2O + O2 → Glyoxylate + Hydrogen peroxide + Ammonium in the cytosol. Glycine oxidase (EC 1.4.3.19, 1.4.3.3), encoded by WP_020519758.1.

Genes: WP_020525758.1, WP_020520681.1, WP_020524993.1, WP_020523801.1, WP_020524649.1, WP_020524650.1, WP_020524648.1, WP_020519758.1, WP_020519587.1